D-xylose degradation in Trichoderma parareesei

Class: Carbohydrate metabolism. Proteins placed by automatic annotation (unreviewed entries).

Other members. Genes: A9Z42_0012030 (A0A2H2YY53)
